# Aminobenzoate degradation - Leisingera caerulea
KEGG pathway lcae00627
Organism: Leisingera caerulea (Prokaryotes > Bacteria > Alphaproteobacteria > Leisingera)
Genes are placed on KEGG's reference pathway by orthology. The organism may not use every step.
Class: Metabolism > Xenobiotics biodegradation and metabolism

## Reactions
- Anthranilate => Anthraniloyl-CoA. ATP + Anthranilate + CoA <=> AMP + Diphosphate + Anthraniloyl-CoA (R00982, EC 6.2.1.32). Catalysed by 2-aminobenzoate-CoA ligase: K3721_05510.
- Anthraniloyl-CoA => 2-Amino-5-oxocyclohex-1-enecarbonyl-CoA. Anthraniloyl-CoA + Oxygen + 2 NADH + 2 H+ <=> 2-Amino-5-oxocyclohex-1-enecarbonyl-CoA + H2O + 2 NAD+ (R03998, EC 1.14.13.40). Catalysed by anthraniloyl-CoA monooxygenase: K3721_05485.
- Anthraniloyl-CoA => 2-Amino-5-oxocyclohex-1-enecarbonyl-CoA. Anthraniloyl-CoA + Oxygen + 2 NADPH + 2 H+ <=> 2-Amino-5-oxocyclohex-1-enecarbonyl-CoA + H2O + 2 NADP+ (R03999, EC 1.14.13.40). Catalysed by anthraniloyl-CoA monooxygenase: K3721_05485.
- Benzoyl phosphate => Benzoate. Benzoyl phosphate + H2O <=> Benzoate + Orthophosphate (R01421, EC 3.6.1.7). Catalysed by acylphosphatase: K3721_09690.
- Phenol => 4-Hydroxybenzoate. 4-Hydroxybenzoate <=> Phenol + CO2 (R01238, EC 4.1.1.61). Catalysed by flavin prenyltransferase: K3721_21780.
- Benzonitrile => Benzamide. Benzonitrile + H2O <=> Benzamide (R05596, EC 4.2.1.84). Catalysed by nitrile hydratase subunit alpha: nthA (K3721_05250); nitrile hydratase subunit beta: nthB (K3721_05255).
- Benzamide => Benzoate. Benzamide + H2O <=> Benzoate + Ammonia (R05590, EC 3.5.1.4). Catalysed by amidase: K3721_06595, K3721_11835.

## Compounds on the reference map, across all species
Catechol; Anthranilate; Phenol; 4-Hydroxybenzoate; Benzoate; 2,3-Dihydroxybenzoate; 3,4-Dihydroxybenzoate; Benzaldehyde; Aniline; p-Benzoquinone; Benzoyl-CoA; Hydroquinone; 4-Aminobenzoate; 3-Hydroxyanthranilate; 4-Hydroxybenzaldehyde; 4-Hydroxy-3-methoxy-benzaldehyde; 4-Nitrophenol; Crotonoyl-CoA; 1,2,3-Trihydroxybenzene; (S)-3-Hydroxybutanoyl-CoA; Gallate; o-Methoxyphenol; (R)-Mandelate; (S)-Mandelate; 2-Aminophenol; alpha-Oxo-benzeneacetic acid; Phloroglucinol; 2-Maleylacetate; 4-Nitrocatechol; Anthraniloyl-CoA; 4-Hydroxyaniline; Hydroxylaminobenzene; Phenolic phosphate; Benzene-1,2,4-triol; 4-Hydroxybenzoyl-CoA; (S)-4-Hydroxymandelate; 4-Nitrophenyl phosphate; 4-Hydroxyphenylglyoxylate; 2-Pyrone-4,6-dicarboxylate; 2-Aminomuconate semialdehyde; (1E)-4-Oxobut-1-ene-1,2,4-tricarboxylate; 4-Carboxy-2-hydroxymuconate semialdehyde; 2-Amino-5-oxocyclohex-1-enecarbonyl-CoA; 3-O-Methylgallate; Benzoyl phosphate; Vanillyl alcohol; 4-Aminobenzenesulfonate; Terephthalate; Parathion; Aminoparathion; Paraoxon; Diethylthiophosphoric acid; Diethylphosphoric acid; Vanillate; 4-Carboxy-4'-sulfoazobenzene; 4-Sulfocatechol; 3-Sulfomuconate; 4-Sulfolactone; Dihydrophloroglucinol; Nitrobenzene; Nitrosobenzene; 2-Hydroxy-1,4-benzoquinone; (R)-Mandelamide; 1,4-Cyclohexanedione; Benzonitrile; Benzamide; Syringic acid; 3-Nitrophenol; 3-Hydroxyaminophenol; Aminohydroquinone; Phenylboronic acid; o-Nitrobenzoate; o-Hydroxylaminobenzoate; Cyclopropanecarboxylate; Cyclopropanecarboxyl-CoA; 3-Hydroxy-5-oxohexanoate; 3-Hydroxy-5-oxohexanoyl-CoA; Thiobenzamide; Thiobenzamide S-oxide; Thiobenzamide S,S-dioxide; 5-Carboxyvanillic acid; 4-Carboxy-2-hydroxy-6-methoxy-6-oxohexa-2,4-dienoate; 5,5'-Dehydrodivanillate; 2,2',3-Trihydroxy-3'-methoxy-5,5'-dicarboxybiphenyl; 4-[2-(5-Carboxy-2-hydroxy-3-methoxyphenyl)-2-oxoethylidene]-2-hydroxy-2-pentenedioate; 4-Aminocatechol

## Related pathways
- Chlorocyclohexane and chlorobenzene degradation; Benzoate degradation; Tryptophan metabolism
